EMBL GEMs Polaromonas naphthalenivorans CJ2: Phosphate and sulfur
Organism: Polaromonas naphthalenivorans CJ2
7 reactions and 1 gene.
The model file names no subsystems; reactions are grouped by the subsystem or pathway that their identifiers have in BiGG, VMH, KEGG or MetaCyc, so a group may be only a fragment of its pathway.

reaction | equation | compartment | EC | gene rule | PMID
FMN dependent monooxygenase  ethanesulfonate | O2 + Ethanesulfonate + Flavin mononucleotide reduced -> Acetaldehyde + FMN + H+ + H2O + Sulfite | cytosol | - | WP_011801803.1 | -
FmnRD dependent monooxygenase  methanesulfonate | Methanesulfonate + O2 + Flavin mononucleotide reduced -> Formaldehyde + FMN + H+ + H2O + Sulfite | cytosol | - | WP_011801803.1 | -
FMN dependent monooxygenase  butanesulfonate | O2 + Butanesulfonate + Flavin mononucleotide reduced -> Butanal + FMN + H+ + H2O + Sulfite | cytosol | - | WP_011801803.1 | -
FMN dependent monooxygenase  hexanesulfonate | O2 + Flavin mononucleotide reduced + Hexanesulfonate -> FMN + H+ + H2O + Sulfite + Hexanal | cytosol | - | WP_011801803.1 | -
FMN dependent monooxygenase  taurine | O2 + Taurine + Flavin mononucleotide reduced -> FMN + H+ + H2O + Sulfite + Aminoacetaldehyde | cytosol | - | WP_011801803.1 | -
FMN dependent monooxygenase  sulfoacetate | O2 + Flavin mononucleotide reduced + Sulfoacetate -> FMN + Glyoxylate + H+ + H2O + Sulfite | cytosol | - | WP_011801803.1 | -
FMN dependent monooxygenase  isethionate | O2 + Flavin mononucleotide reduced + Isethionate -> FMN + Glycolaldehyde + H+ + H2O + Sulfite | cytosol | - | WP_011801803.1 | -